Purine salvage in Aggregatibacter actinomycetemcomitans 4S

Genome GCF_023518055.1 (Gammaproteobacteria); 3 of 5 orthologous groups present.

- DeoD, Purine-nucleoside phosphorylase (COG0813; EC 2.4.2.1): LIN98_RS01640 (WP_005548156.1, 239 aa)
- Apt, Adenine/guanine phosphoribosyltransferases (COG0503; EC 2.4.2.7): LIN98_RS04310 (WP_005546869.1, 154 aa), LIN98_RS08610 (WP_005543085.1, 203 aa)
- HptA, Hypoxanthine-guanine phosphoribosyltransferase (COG0634; EC 2.4.2.8): LIN98_RS00415 (WP_005540477.1, 179 aa)
Not found in this genome: XapA (COG0005), Hpt1 (COG2236)
